Complex: Predicted complex ABCF3-AMDHD2-DDX24-ETV6 and others
Organism: Homo sapiens
Complex Portal accession: CPX-26047

Components:
1. VGLL3 (Transcription cofactor vestigial-like protein 3, UniProt A8MV65)
2. WASL (Actin nucleation-promoting factor WASL, UniProt O00401)
3. PLOD2 (Procollagen-lysine,2-oxoglutarate 5-dioxygenase 2, UniProt O00469)
4. MAPK13 (Mitogen-activated protein kinase 13, UniProt O15264)
5. P2RX6 (P2X purinoceptor 6, UniProt O15547)
6. ETV6 (Transcription factor ETV6, UniProt P41212)
7. TNFAIP1 (BTB/POZ domain-containing adapter for CUL3-mediated RhoA degradation protein 2, UniProt Q13829)
8. NCAPD2 (Condensin complex subunit 1, UniProt Q15021)
9. SMAD2 (SMAD family member 2, UniProt Q15796)
10. FKBP15 (FK506-binding protein 15, UniProt Q5T1M5)
11. P3H3 (Prolyl 3-hydroxylase 3, UniProt Q8IVL6)
12. RPAP2 (Putative RNA polymerase II subunit B1 CTD phosphatase RPAP2, UniProt Q8IXW5)
13. ZNF397 (Zinc finger protein 397, UniProt Q8NF99)
14. ZNF622 (Cytoplasmic 60S subunit biogenesis factor ZNF622, UniProt Q969S3)
15. NTPCR (Cancer-related nucleoside-triphosphatase, UniProt Q9BSD7)
16. DDX24 (ATP-dependent RNA helicase DDX24, UniProt Q9GZR7)
17. WDCP (WD repeat and coiled-coil-containing protein, UniProt Q9H6R7)
18. ABCF3 (ATP-binding cassette sub-family F member 3, UniProt Q9NUQ8)
19. PFDN2 (Prefoldin subunit 2, UniProt Q9UHV9)
20. AMDHD2 (N-acetylglucosamine-6-phosphate deacetylase, UniProt Q9Y303)

Evidence: machine learning method evidence used in automatic assertion (ECO:0008004)